MapMan bin: Cellular respiration > oxidative phosphorylation > ATP synthase complex > membrane MF0 subcomplex > subunit c
Species: Chenopodium quinoa
Database: MapMan bin assignment (MapMan store resource 546)
Identifier: 2.4.6.1.3
Parent bin: Cellular respiration > oxidative phosphorylation > ATP synthase complex > membrane MF0 subcomplex

Genes assigned to this bin (2):
- aur62042330-ra
- yp_009561114.1
